L-serine biosynthesis in Leersia perrieri

Class: Amino-acid biosynthesis. Proteins placed by automatic annotation (unreviewed entries).

Sub-pathway: L-serine from 3-phospho-D-glycerate
Step 1 of 3: phosphoglycerate dehydrogenase (EC 1.1.1.95). Genes: LPERR04G23300 (A0A0D9WAE6), LPERR06G19380 (A0A0D9WSS4), LPERR08G13690 (A0A0D9X8F2)
  (2R)-3-phosphoglycerate + NAD(+) = 3-phosphooxypyruvate + NADH + H(+) [RHEA:12641]
Step 2 of 3: phosphoserine transaminase (EC 2.6.1.52). Genes: LPERR03G03890 (A0A0D9VPR6)
  O-phospho-L-serine + 2-oxoglutarate = 3-phosphooxypyruvate + L-glutamate [RHEA:14329]
  4-(phosphooxy)-L-threonine + 2-oxoglutarate = (R)-3-hydroxy-2-oxo-4-phosphooxybutanoate + L-glutamate [RHEA:16573]
Step 3 of 3: phosphoserine phosphatase (EC 3.1.3.3). Genes: LPERR11G16610 (A0A0D9XUC3)
  O-phospho-L-serine + H2O = L-serine + phosphate [RHEA:21208]

Not placed at a step:
Other members. Genes: LPERR12G10810 (A0A0D9XZL1)
